Transport, Outer Membrane Porin in Jannaschia donghaensis CECT 7802
Subsystem of EMBL GEMs Jannaschia donghaensis CECT 7802, a genome-scale metabolic model of Jannaschia donghaensis CECT 7802. It holds 74 reactions and 3 genes.
The model file names no subsystems; reactions are grouped by the subsystem or pathway that their identifiers have in BiGG, VMH, KEGG or MetaCyc, so a group may be only a fragment of its pathway.

1. 23cAMP transport via diffusion (extracellular to periplasm) (23CAMPtex)
   2',3'-Cyclic AMP [extracellular space] ⇌ 2',3'-Cyclic AMP [periplasm]

2. 23cCMP transport via diffusion (extracellular to periplasm) (23CCMPtex)
   2',3'-Cyclic CMP [extracellular space] ⇌ 2',3'-Cyclic CMP [periplasm]

3. 23cGMP transport via diffusion (extracellular to periplasm) (23CGMPtex)
   2',3'-Cyclic GMP [extracellular space] ⇌ 2',3'-Cyclic GMP [periplasm]

4. 23cUMP transport via diffusion (extracellular to periplasm) (23CUMPtex)
   2',3'-Cyclic UMP [extracellular space] ⇌ 2',3'-Cyclic UMP [periplasm]

5. 3 hydroxyphenylacetic acid transport via diffusion extracellular to periplasm (3hoxpactex)
   3 Hydroxyphenylacetic acid [extracellular space] ⇌ 3 Hydroxyphenylacetic acid [periplasm]

6. Acetoacetate transport via diffusion (extracellular to periplasm) (ACACtex)
   Acetoacetate [extracellular space] ⇌ Acetoacetate [periplasm]

7. Acetate transport via diffusion (extracellular to periplasm) (ACtex)
   Acetate [extracellular space] ⇌ Acetate [periplasm]
   Genes: WP_055084302.1 or WP_055084642.1

8. Agmatine transport via diffusion (extracellular to periplasm) (AGMtex)
   Agmatine [extracellular space] ⇌ Agmatine [periplasm]

9. GlcNAc-anhMurNAc transport via diffusion (extracellular to periplasm) (ANHGMtex)
   N-Acetyl-D-glucosamine(anhydrous)N-Acetylmuramic acid [extracellular space] ⇌ N-Acetyl-D-glucosamine(anhydrous)N-Acetylmuramic acid [periplasm]

10. L-aspartate transport via diffusion (extracellular to periplasm) (ASPtex)
   L-Aspartate [extracellular space] ⇌ L-Aspartate [periplasm]

11. Butyrate transport via diffusion (extracellular to periplasm) (BUTtex)
   Butyrate (n-C4:0) [extracellular space] ⇌ Butyrate (n-C4:0) [periplasm]
   Genes: WP_055084302.1 or WP_055084642.1

12. Calcium (Ca+2) transport via diffusion (extracellular to periplasm) (CA2tex), EC 3.6.3.8
   Calcium [extracellular space] ⇌ Calcium [periplasm]
   Genes: WP_055084302.1 or WP_055084642.1

13. Chloride (Cl-1) transport via diffusion (extracellular to periplasm) (CLtex)
   Chloride [extracellular space] ⇌ Chloride [periplasm]
   Genes: WP_055084302.1 or WP_055084642.1

14. CO2 transport via diffusion (extracellular to periplasm) (CO2tex)
   CO2 [extracellular space] ⇌ CO2 [periplasm]
   Genes: WP_055084302.1 or WP_055084642.1

15. Cobalt (Co+2) transport via diffusion (extracellular to periplasm) (COBALT2tex)
   Co2+ [extracellular space] ⇌ Co2+ [periplasm]
   Genes: WP_055084302.1 or WP_055084642.1

16. Copper (Cu+2) transport via diffusion (extracellular to periplasm) (CU2tex)
   Cu2+ [extracellular space] ⇌ Cu2+ [periplasm]
   Genes: WP_055084302.1 or WP_055084642.1

17. L-cysteine transport via diffusion (extracellular to periplasm) (CYStex)
   L-Cysteine [extracellular space] ⇌ L-Cysteine [periplasm]

18. Cytidine transport via diffusion (extracellular to periplasm) (CYTDtex)
   Cytidine [extracellular space] ⇌ Cytidine [periplasm]

19. Decanoate transport via diffusion (extracellular to periplasm) (DCAtex)
   Decanoate (n-C10:0) [extracellular space] ⇌ Decanoate (n-C10:0) [periplasm]

20. Ethanolamine transport via diffusion (extracellular) (ETHAtex)
   Ethanolamine [extracellular space] ⇌ Ethanolamine [periplasm]

21. Ethanol transport via diffusion (extracellular to periplasm) (ETOHtex)
   Ethanol [extracellular space] ⇌ Ethanol [periplasm]
   Genes: WP_055084302.1 or WP_055084642.1

22. Iron (II) transport via diffusion (extracellular to periplasm) (FE2tex)
   Fe2+ [extracellular space] ⇌ Fe2+ [periplasm]
   Genes: WP_055084302.1 or WP_055084642.1

23. Iron (III) transport via diffusion (extracellular to periplasm) (FE3tex)
   Fe3+ [extracellular space] ⇌ Fe3+ [periplasm]
   Genes: WP_055084302.1 or WP_055084642.1

24. Formamide transport via diffusion extracellular to periplasm (FOAMtex)
   Formamide [extracellular space] ⇌ Formamide [periplasm]

25. Formate transport via diffusion (extracellular to periplasm) (FORtex)
   Formate [extracellular space] ⇌ Formate [periplasm]
   Genes: WP_055084302.1 or WP_055084642.1

26. Glycero-3-phosphocholine transport via diffusion (extracellular to periplasm) (G3PCtex)
   Sn-Glycero-3-phosphocholine [extracellular space] ⇌ Sn-Glycero-3-phosphocholine [periplasm]

27. Glycerophosphserine transport via diffusion (extracellular to periplasm) (G3PStex)
   Glycerophosphoserine [extracellular space] ⇌ Glycerophosphoserine [periplasm]

28. D-galacturonate transport via diffusion (extracellular to periplasm) (GALURtex)
   D-Galacturonate [extracellular space] ⇌ D-Galacturonate [periplasm]
   Genes: WP_055084302.1 or WP_055084642.1

29. Glucose transport via diffusion (extracellular to periplasm) (GLCtex)
   D-Glucose [extracellular space] ⇌ D-Glucose [periplasm]

30. D-glucuronat transport via diffusion (extracellular to periplasm) (GLCURtex)
   D-Glucuronate [extracellular space] ⇌ D-Glucuronate [periplasm]
   Genes: WP_055084302.1 or WP_055084642.1

31. Glycine betaine transport via diffusion (extracellular to periplasm) (GLYBtex)
   Glycine betaine [extracellular space] ⇌ Glycine betaine [periplasm]

32. Glycerol-3-phosphate transport via diffusion (extracellular to periplasm) (GLYC3Ptex)
   Glycerol 3-phosphate [extracellular space] ⇌ Glycerol 3-phosphate [periplasm]

33. Glycerol transport via diffusion (extracellular to periplasm) (GLYCtex)
   Glycerol [extracellular space] ⇌ Glycerol [periplasm]
   Genes: WP_055084302.1 or WP_055084642.1

34. Glycine transport via diffusion (extracellular to periplasm) (GLYtex)
   Glycine [extracellular space] ⇌ Glycine [periplasm]

35. Guanosine transport via diffusion (extracellular to periplasm) (GSNtex)
   Guanosine [extracellular space] ⇌ Guanosine [periplasm]

36. Glutathione transport via diffusion (extracellular to periplasm) (GTHRDtex)
   Reduced glutathione [extracellular space] ⇌ Reduced glutathione [periplasm]

37. H2O transport via diffusion (extracellular to periplasm) (H2Otex)
   H2O [extracellular space] ⇌ H2O [periplasm]
   Genes: WP_055084302.1 or WP_055084642.1 or WP_055085032.1 (can also be spontaneous)

38. H2s transport via diffusion (extracellular to periplasm) (H2Stex)
   Hydrogen sulfide [extracellular space] ⇌ Hydrogen sulfide [periplasm]

39. Hydrogen transport via diffusion (extracellular to periplasm) (H2tex)
   H2 [extracellular space] ⇌ H2 [periplasm]
   Genes: WP_055084302.1 or WP_055084642.1

40. L-histidine transport via diffusion (extracellular to periplasm) (HIStex)
   L-Histidine [extracellular space] ⇌ L-Histidine [periplasm]

41. Proton transport via diffusion (extracellular to periplasm) (Htex)
   H+ [extracellular space] ⇌ H+ [periplasm]
   Genes: WP_055084302.1 or WP_055084642.1

42. L-isoleucine transport via diffusion (extracellular to periplasm) (ILEtex)
   L-Isoleucine [extracellular space] ⇌ L-Isoleucine [periplasm]
   Genes: WP_055084302.1 or WP_055084642.1

43. Potassium transport via diffusion (extracellular to periplasm) (Ktex)
   Potassium [extracellular space] ⇌ Potassium [periplasm]
   Genes: WP_055084302.1 or WP_055084642.1

44. L-leucine transport via diffusion (extracellular to periplasm) (LEUtex)
   L-Leucine [extracellular space] ⇌ L-Leucine [periplasm]
   Genes: WP_055084302.1 or WP_055084642.1

45. L-lysine transport via diffusion (extracellular to periplasm) (LYStex)
   L-Lysine [extracellular space] ⇌ L-Lysine [periplasm]
   Genes: WP_055084302.1 or WP_055084642.1

46. Methanol transport via diffusion (extracellular to periplasm) (MEOHtex)
   Methanol [extracellular space] ⇌ Methanol [periplasm]
   Genes: WP_055084302.1 or WP_055084642.1

47. L-methionine transport via diffusion (extracellular to periplasm) (METtex)
   L-Methionine [extracellular space] ⇌ L-Methionine [periplasm]

48. Magnesium (Mg+2) transport via diffusion (extracellular to periplasm) (MG2tex)
   Magnesium [extracellular space] ⇌ Magnesium [periplasm]
   Genes: WP_055084302.1 or WP_055084642.1

49. Manganese (Mn+2) transport via diffusion (extracellular to periplasm) (MNtex)
   Mn2+ [extracellular space] ⇌ Mn2+ [periplasm]
   Genes: WP_055084302.1 or WP_055084642.1

50. Molybdate transport via diffusion (extracellular to periplasm) (MOBDtex)
   Molybdate [extracellular space] ⇌ Molybdate [periplasm]
   Genes: WP_055084302.1 or WP_055084642.1

51. Methanesulfonate transport via diffusion (extracellular to periplasm) (MSO3tex)
   Methanesulfonate [extracellular space] ⇌ Methanesulfonate [periplasm]
   Genes: WP_055084302.1 or WP_055084642.1

52. Sodium transport via diffusion (extracellular to periplasm) (NAtex)
   Sodium [extracellular space] ⇌ Sodium [periplasm]
   Genes: WP_055084302.1 or WP_055084642.1

53. Ammonia transport via diffusion (extracellular to periplasm) (NH4tex)
   Ammonium [extracellular space] ⇌ Ammonium [periplasm]
   Genes: WP_055084302.1 or WP_055084642.1 (can also be spontaneous)

54. Nickel transport via diffusion (extracellular to periplasm) (NI2tex)
   Nickel [extracellular space] ⇌ Nickel [periplasm]
   Genes: WP_055084302.1 or WP_055084642.1

55. Nitrite transport via diffusion (extracellular to periplasm) (NO2tex)
   Nitrite [extracellular space] ⇌ Nitrite [periplasm]
   Genes: WP_055084302.1 or WP_055084642.1

56. Nitrate transport via diffusion (extracellular to periplasm) (NO3tex)
   Nitrate [extracellular space] ⇌ Nitrate [periplasm]
   Genes: WP_055084302.1 or WP_055084642.1

57. Octanoate transport via diffusion (extracellular to periplasm) (OCTAtex)
   Octanoate (n-C8:0) [extracellular space] ⇌ Octanoate (n-C8:0) [periplasm]

58. Ornithine transport via diffusion (extracellular to periplasm) (ORNtex)
   Ornithine [extracellular space] ⇌ Ornithine [periplasm]

59. L-phenylalanine transport via diffusion (extracellular to periplasm) (PHEtex)
   L-Phenylalanine [extracellular space] ⇌ L-Phenylalanine [periplasm]

60. Phosphate transport via diffusion (extracellular to periplasm) (PItex)
   Phosphate [extracellular space] ⇌ Phosphate [periplasm]
   Genes: WP_055084302.1 or WP_055084642.1

61. Propionate transport via diffusion (PPAtex)
   Propionate (n-C3:0) [extracellular space] ⇌ Propionate (n-C3:0) [periplasm]
   Genes: WP_055084302.1 or WP_055084642.1

62. L-Prolinylglycine transport via diffusion (extracellular to periplasm) (PROGLYtex)
   L-Prolinylglycine [extracellular space] ⇌ L-Prolinylglycine [periplasm]

63. Pyruvate transport via diffusion (extracellular to periplasm) (PYRtex)
   Pyruvate [extracellular space] ⇌ Pyruvate [periplasm]
   Genes: WP_055084302.1 or WP_055084642.1

64. Ribose transport via diffusion (extracellular to periplasm) (RIBtex)
   D-Ribose [extracellular space] ⇌ D-Ribose [periplasm]

65. Sulfite transport via diffusion (extracellular to periplasm) (SO3tex)
   Sulfite [extracellular space] ⇌ Sulfite [periplasm]
   Genes: WP_055084302.1 or WP_055084642.1

66. Sulfate transport via diffusion (extracellular to periplasm) (SO4tex)
   Sulfate [extracellular space] ⇌ Sulfate [periplasm]
   Genes: WP_055084302.1 or WP_055084642.1

67. Sucrose transport transport via diffusion (extracellular to periplasm) (SUCRtex)
   Sucrose [extracellular space] ⇌ Sucrose [periplasm]

68. Taurine transport via diffusion (extracellular to periplasm) (TAURtex)
   Taurine [extracellular space] ⇌ Taurine [periplasm]
   Genes: WP_055084302.1 or WP_055084642.1

69. L-threonine transport via diffusion (extracellular to periplasm) (THRtex)
   L-Threonine [extracellular space] ⇌ L-Threonine [periplasm]

70. Thiosulfate transport via diffusion (extracellular to periplasm) (TSULtex)
   Thiosulfate [extracellular space] ⇌ Thiosulfate [periplasm]
   Genes: WP_055084302.1 or WP_055084642.1

71. Urea transport via diffusion (extracellular to periplasm) (UREAtex)
   Urea [extracellular space] ⇌ Urea [periplasm]

72. L-valine transport via diffusion (extracellular to periplasm) (VALtex)
   L-Valine [extracellular space] ⇌ L-Valine [periplasm]
   Genes: WP_055084302.1 or WP_055084642.1

73. D-xylose transport via diffusion (extracellular to periplasm) (XYLtex)
   D-Xylose [extracellular space] ⇌ D-Xylose [periplasm]

74. Zinc (Zn+2) transport via diffusion (extracellular to periplasm) (Zn2tex)
   Zinc [extracellular space] ⇌ Zinc [periplasm]
   Genes: WP_055084302.1 or WP_055084642.1

Genes: WP_055084302.1, WP_055084642.1, WP_055085032.1